Response to heavy metals

Organism: Humulus lupulus var. lupulus
Source: Plant Reactome R-HLP-9618278; GO: response to abiotic stimulus (GO:0009628)

Inferred computationally, by protein orthology, from the curated rice pathway; names of forms and residue numbers follow that pathway's proteins.

Parent pathway: Responses to stimuli: abiotic stimuli and stresses
Contains the pathways:
- Arsenic uptake and detoxification
- Response to Aluminum stress

Participating genes (sub-pathways included) (63): HUMLU_pri_000008F.g21.t1, HUMLU_pri_000049F.g24.t1, HUMLU_pri_000049F.g25.t2, HUMLU_pri_000049F.g40.t1, HUMLU_pri_000049F.g41.t4, HUMLU_pri_000049F.g43.t1, HUMLU_pri_000101F.g89.t1, HUMLU_pri_000247F.g52.t1, HUMLU_pri_000438F.g15.t1, HUMLU_pri_000633F.g22.t1, HUMLU_pri_000661F.g17.t1, HUMLU_pri_000692F.g22.t1, HUMLU_pri_000692F.g27.t1, HUMLU_pri_000758F.g22.t1, HUMLU_pri_000949F.g12.t1, HUMLU_pri_000972F.g22.t1, HUMLU_pri_000991F.g18.t1, HUMLU_pri_001026F.g6.t1, HUMLU_pri_001066F.g11.t1, HUMLU_pri_001145F.g41.t1, HUMLU_pri_001211F.g82.t1, HUMLU_pri_001257F.g5.t1, HUMLU_pri_001422F.g18.t1, HUMLU_pri_001463F.g8.t1, HUMLU_pri_001481F.g12.t1, HUMLU_pri_001668F.g4.t1, HUMLU_pri_001956F.g35.t1, HUMLU_pri_001956F.g36.t1, HUMLU_pri_002056F.g13.t1, HUMLU_pri_002113F.g22.t1, HUMLU_pri_002182F.g38.t1, HUMLU_pri_002289F.g1.t1, HUMLU_pri_002370F.g11.t5, HUMLU_pri_002551F.g7.t1, HUMLU_pri_002551F.g8.t1, HUMLU_pri_002755F.g7.t2, HUMLU_pri_002800F.g7.t1, HUMLU_pri_002872F.g18.t1, HUMLU_pri_003220F.g15.t1, HUMLU_pri_003220F.g17.t1, HUMLU_pri_003591F.g14.t5, HUMLU_pri_003727F.g28.t1, HUMLU_pri_003727F.g30.t1, HUMLU_pri_003727F.g31.t1, HUMLU_pri_003727F.g32.t1, HUMLU_pri_004000F.g22.t1, HUMLU_pri_004092F.g1.t1, HUMLU_pri_004276F.g14.t1, HUMLU_pri_004323F.g28.t2, HUMLU_pri_004365F.g12.t1, HUMLU_pri_004421F.g2.t1, HUMLU_pri_004655F.g11.t1, HUMLU_pri_004894F.g7.t2, HUMLU_pri_005098F.g5.t3, HUMLU_pri_005432F.g15.t1, HUMLU_pri_005521F.g24.t1, HUMLU_pri_005544F.g19.t1, HUMLU_pri_005688F.g4.t1, HUMLU_pri_006984F.g3.t2, HUMLU_pri_008100F.g5.t1, HUMLU_pri_009702F.g2.t1, HUMLU_pri_010479F.g1.t1, HUMLU_pri_011656F.g3.t1